Organism: Zea mays CML277
Source: MaizeGDB_E2P2_CML277 E2P2 pathway table (computationally predicted pathway/genome database)

Reaction steps:
1. glycine + a [glycine-cleavage complex H protein] N6-[(R)-lipoyl]-L-lysine + H+ <=> a [glycine-cleavage complex H protein] N6-aminomethyldihydrolipoyl-L-lysine + CO2 (EC 1.4.4.2)
   enzyme: glycine dehydrogenase (aminomethyl-transferring), encoded by Zm00024ab267660, Zm00024ab416070
   follows step 3
2. a [glycine-cleavage complex H protein] N6-aminomethyldihydrolipoyl-L-lysine + a tetrahydrofolate <=> a [glycine-cleavage complex H protein] N6-dihydrolipoyl-L-lysine + a 5,10-methylenetetrahydrofolate + ammonium (EC 2.1.2.10)
   enzyme: aminomethyltransferase, encoded by Zm00024ab071230
3. a [glycine-cleavage complex H protein] N6-dihydrolipoyl-L-lysine + NAD+ <=> a [glycine-cleavage complex H protein] N6-[(R)-lipoyl]-L-lysine + NADH + H+ (EC 1.8.1.4)
   enzyme: dihydrolipoyl dehydrogenase, encoded by Zm00024ab133090, Zm00024ab287660, Zm00024ab347760, Zm00024ab348100, Zm00024ab352630

Genes (8): Zm00024ab267660, Zm00024ab416070, Zm00024ab071230, Zm00024ab133090, Zm00024ab287660, Zm00024ab347760, Zm00024ab348100, Zm00024ab352630

Pathway name: glycine cleavage

Identifier: GLYCLEAV-PWY
Synonyms: glycine cleavage system; glycine decarboxylase complex; gcv system; glycine cleavage complex
Pathway class: Glycine Degradation
Evidence in the reference record: experimental

Summary (from the reference record of this pathway):
General Background 2-oxo acid dehydrogenase complexes convert 2-oxo acids to the corresponding acyl-CoA derivatives and produce NADH and CO2 in an irreversible reaction. Five members of this family are known at present, including the pyruvate dehydrogenase complex (PDHC), the 2-oxoglutarate dehydrogenase complex (OGDHC), the branched-chain α-keto acid dehydrogenase complex (BCDHC), the glycine cleavage complex (GDHC - this pathway), and the acetoin dehydrogenase complex (ADHC). They all function at strategic points in (usually aerobic) catabolic pathways and are subject to stringent control [PMID 9655933]. With the exception of GDHC, the 2-oxo acid dehydrogenase complexes share a common structure. They consist of three main components, namely a 2-oxo acid dehydrogenase (E1), a dihydrolipoamide acyltransferase (E2), and dihydrolipoamide dehydrogenase (E3). In Gram-positive bacteria and mitochondria, the E1 component is a heterodimer composed of two subunits, while in Gram-negative bacteria it is made of a single type of subunit. In all cases described so far, many copies of each subunit assemble to form the full complex. For example, the Escherichia coli K-12 pyruvate dehydrogenase comprises 24, 24, and 12 units of the E1, E2, and E3 components, respectively. The core of the complex is made of either 24 (Gram-negative bacteria) or 60 (mitochondria) E2 units, which contain the lipoyl active site in the form of lipoyllysine, as well as binding sites for the other two subunits. E1, which contains a thiamine diphosphate cofactor, catalyzes the binding of the 2-oxo acid to the lipoyl group of E2, which then transfers an acyl group (the nature of the acyl group depends on the particular enzyme) to coenzyme A, forming an acyl-CoA. During this transfer, the lipoyl group is reduced to dihydrolipoyl. E3 then transfers the protons to NAD, forming NADH and restoring the dihydrolipoyllysine group back to lipoyllysine. Cryoelectron microscopy of PDHC from Geobacillus stearothermophilus [PMID 12411477] and ox kidney [PMID 11752427] has revealed that the E2 inner core is surrounded by an outer shell of E1 and E3 components, with the lipoyl domains confined to the annular space between them where they must make successive journeys between the three types of active sites (E1-E3), which are physically far apart [PMID 12795594]. About This Pathway In eukaryotes the mitochondrial glycine cleavage complex (glycine decarboxylase complex) is a loosely-associated multienzyme complex that catalyzes the oxidative cleavage of glycine to carbon dioxide, ammonia, and a methylene group, in a multistep reaction (in [PMID 15791207]). The methylene group, carried by 5,10-methylenetetrahydropteroyl mono-L-glutamate, enters cellular one-carbon metabolism. In mammals, it is the primary pathway for glycine catabolism [PMID 6402507]. The glycine cleavage complex is composed of four different proteins: the P-protein (EC 1.4.4.2, glycine dehydrogenase (aminomethyl-transferring)); the T-protein (EC 2.1.2.10, aminomethyltransferase); the L-protein (EC 1.8.1.4, dihydrolipoyl dehydrogenase); and the H-protein (lipoyl-carrier protein, a non-enzyme that contains a lipoyl group that interacts successively with the three other components of the complex during the enzymatic reactions. The L-protein (also known as the E3 component) also participates in the pyruvate decarboxylation to acetyl CoA, the 2-oxoglutarate decarboxylation to succinyl-CoA, and the 2-oxoisovalerate decarboxylation to isobutanoyl-CoA multienzyme systems. In plants, this complex is known as the glycine decarboxylase complex and functions in photorespiration. Its components from the mitochondria of Pisum sativum (pea) leaf have been extensively studied [PMID 3080433] and reviewed in [PMID 11286922]. In vertebrates, the components of the glycine cleavage complex from Gallus gallus (chicken) have been well studied [PMID 1993704, 1526969, 1993703]. The glycine cleavage complex is also present in bacteria as shown here for the Escherichia coli glycine cleavage system [PMID 11495998]. In addition, components of the glycine cleavage complex have been characterized in archaea including the T-protein from Pyrococcus horikoshii [PMID 15272174] and the L-protein from halophilic archaebacteria [PMID 6426463, 8655478] (although the role of the L-protein in glycine metabolism in halophiles is unclear [PMID 8655478]). In yeast, studies have been done on the regulation of genes encoding components of the glycine cleavage complex [PMID 12702322]. In humans, non-ketotic hyperglycinemia results from deficiency-causing mutations in the genes encoding P-protein, or T-protein. This autosomal recessively inherited disorder results in accumulation of large amounts of glycine in body fluids such as plasma and cerebrospinal fluid, causing severe neurological symptoms [PMID 16450403] and in [PMID 16051266]. Mutations in gene DLD that encodes L-protein can result in lipoamide dehydrogenase deficiency, a disease with multiple physiological symptoms and significant morbidity [PMID 9934985]. Crystal structures of the components of the glycine cleavage complex have been determined from plant, animal, and bacterial sources. References include: P-protein [PMID 15791207], T-protein [PMID 15272174, 16051266], L-protein [PMID 10806386], and H-protein [PMID 10806386]. The reactions of the glycine cleavage complex are reversible, and also provide a route for glycine biosynthesis (see MetaCyc pathway glycine biosynthesis II).
